Organism: Polynucleobacter victoriensis. Proteins placed by automatic annotation (unreviewed entries).

Sub-pathway: D-glyceraldehyde 3-phosphate and glycerone phosphate from D-glucose
Step 2 of 4: glucose-6-phosphate isomerase (EC 5.3.1.9). Genes: pgi (SAMN06295916_1640, A0A212U2Q2)
  alpha-D-glucose 6-phosphate = beta-D-fructose 6-phosphate [RHEA:11816]
Step 4 of 4: fructose-bisphosphate aldolase (EC 4.1.2.13). Genes: SAMN06295916_1156 (A0A212TFF3)
  beta-D-fructose 1,6-bisphosphate = D-glyceraldehyde 3-phosphate + dihydroxyacetone phosphate [RHEA:14729]

Sub-pathway: D-glyceraldehyde 3-phosphate from glycerone phosphate
Step 1 of 1: triose-phosphate isomerase (EC 5.3.1.1). Genes: tpiA (SAMN06295916_1613, A0A212U2V9)
  D-glyceraldehyde 3-phosphate = dihydroxyacetone phosphate [RHEA:18585]

Sub-pathway: pyruvate from D-glyceraldehyde 3-phosphate
Step 2 of 5: phosphoglycerate kinase (EC 2.7.2.3). Genes: pgk (SAMN06295916_1154, A0A212TFE4)
  (2R)-3-phosphoglycerate + ATP = (2R)-3-phospho-glyceroyl phosphate + ADP [RHEA:14801]
Step 3 of 5: phosphoglycerate mutase (2,3-diphosphoglycerate-dependent) (EC 5.4.2.11); phosphoglycerate mutase (2,3-diphosphoglycerate-independent) (EC 5.4.2.12). Genes: gpmA (SAMN06295916_1037, A0A212TDT7)
  (2R)-2-phosphoglycerate = (2R)-3-phosphoglycerate [RHEA:15901]
Step 4 of 5: phosphopyruvate hydratase (EC 4.2.1.11). Genes: eno (SAMN06295916_0137, A0A212T1N2)
  (2R)-2-phosphoglycerate = phosphoenolpyruvate + H2O [RHEA:10164]
Step 5 of 5: pyruvate kinase (EC 2.7.1.40). Genes: SAMN06295916_1155 (A0A212TFC1)
  pyruvate + ATP = phosphoenolpyruvate + ADP + H(+) [RHEA:18157]

Pathway: glycolysis (carbohydrate degradation) in Polynucleobacter victoriensis.
